Clusters of the STRING functional association network
Organism: Arachis hypogaea

Proton-dependent oligopeptide transporter family: A0A444WV96, Ahy_B10g100318, Ahy_B09g094913, Ahy_B09g094915, Ahy_B08g094464, Ahy_B06g083526, Ahy_B05g076040, Ahy_B05g077902, Ahy_B05g077941, Ahy_B04g072769, Ahy_B03g062643, Ahy_B03g062642, Ahy_B03g066019, Ahy_B01g056986, Ahy_B01g057006, Ahy_B01g057023, Ahy_B01g057024, Ahy_B01g057013, Ahy_A09g046474, Ahy_A09g046472, Ahy_A05g022435, Ahy_A05g023503, Ahy_A05g025670, Ahy_A05g025718, Ahy_A04g017644, Ahy_A03g010957, Ahy_A03g010975, Ahy_A03g010973, Ahy_A03g014404, Ahy_A01g000031, Ahy_A01g000032, Ahy_A01g003776
Proton-dependent oligopeptide transporter family: Ahy_B09g094913, Ahy_B09g094915, Ahy_B08g094464, Ahy_B06g083526, Ahy_B05g076040, Ahy_B05g077902, Ahy_B04g072769, Ahy_B01g056986, Ahy_B01g057006, Ahy_B01g057013, Ahy_A09g046474, Ahy_A09g046472, Ahy_A05g022435, Ahy_A05g025718, Ahy_A04g017644, Ahy_A03g010957, Ahy_A01g000031, Ahy_A01g000032
Proton-dependent oligopeptide transporter family: Ahy_B06g083526, Ahy_B05g076040, Ahy_B05g077902, Ahy_B04g072769, Ahy_B01g057006, Ahy_B01g057013, Ahy_A09g046474, Ahy_A05g022435, Ahy_A03g010957, Ahy_A01g000032
Proton-dependent oligopeptide transporter family: Ahy_B06g083526, Ahy_B05g076040, Ahy_B04g072769, Ahy_A05g022435, Ahy_A01g000032
PTR2 family proton/oligopeptide symporter, conserved site, and POT family: Ahy_B09g094915, Ahy_B08g094464, Ahy_B01g056986, Ahy_A09g046472, Ahy_A05g025718, Ahy_A04g017644
Pectinacetylesterase/NOTUM, and POT family: A0A444WV96, Ahy_B10g100318, Ahy_B03g062643, Ahy_B03g062642, Ahy_A03g010975, Ahy_A03g010973, Ahy_A01g003776
NRT1/PTR family, and POT family: Ahy_B10g106275, Ahy_B04g070534, Ahy_B04g073255, Ahy_B03g062621, Ahy_B01g057002, Ahy_A10g046996, Ahy_A06g027793, Ahy_A06g027825, Ahy_A04g020306, Ahy_A03g011411
Pollen exine formation: Ahy_B04g070534, Ahy_B04g073255, Ahy_B01g057002, Ahy_A06g027825, Ahy_A04g020306
NRT1/PTR family, and PTR2 family proton/oligopeptide symporter, conserved site: Ahy_B10g106275, Ahy_B03g062621, Ahy_A10g046996, Ahy_A06g027793, Ahy_A03g011411
POT family: Ahy_B03g061978, Ahy_A07g036995, Ahy_A03g010314, Ahy_A03g010312, Ahy_A01g000033, Ahy_A01g000028
Mixed, incl. NRT1/PTR family, and Hexose phosphate transport: Ahy_B10g101192, Ahy_B10g102230, Ahy_B10g104187, Ahy_B10g104909, Ahy_B06g080864, Ahy_B03g063082, Ahy_B03g063083, Ahy_B03g064813, Ahy_B02g060859, Ahy_A10g048180, Ahy_A10g048717, Ahy_A10g050091, Ahy_A03g013082, Ahy_A02g007028, Ahy_A02g007037
NRT1/PTR family, and CHCH domain: Ahy_B10g101192, Ahy_B10g104909, Ahy_B02g060859, Ahy_A10g048180, Ahy_A02g007028
Hexose phosphate transport, and Dipeptide transport: Ahy_B10g102230, Ahy_B10g104187, Ahy_B03g064813, Ahy_A10g048717, Ahy_A03g013082
Protein translocase subunit SecA, and Protein SIEVE ELEMENT OCCLUSION: Ahy_B09g096120, Ahy_B09g096211, Ahy_B09g097781, Ahy_B09g097783, Ahy_B09g097958, Ahy_B09g097957, Ahy_B09g098003, Ahy_B09g098632, Ahy_B03g062315, Ahy_B02g058756, Ahy_A09g043280, Ahy_A09g043449, Ahy_A09g045038, Ahy_A09g045136, Ahy_A08g038273, Ahy_A08g038274, Ahy_A07g033773, Ahy_A06g029606, Ahy_A06g029900
Root UVB sensitive family: Ahy_B09g100090, Ahy_B05g077150, Ahy_B01g056267, Ahy_A02g006989, Ahy_A02g009076, Ahy_A01g000613
SecA conserved site, and Sieve element occlusion C-terminus: Ahy_B09g096120, Ahy_B09g097957, Ahy_B09g098003, Ahy_B09g098632, Ahy_B02g058756, Ahy_A09g043449, Ahy_A09g045136, Ahy_A08g038273, Ahy_A08g038274, Ahy_A07g033773, Ahy_A06g029900
SecA conserved site, and Sieve element occlusion C-terminus: Ahy_B09g096120, Ahy_B09g098003, Ahy_B09g098632, Ahy_B02g058756, Ahy_A08g038273, Ahy_A07g033773
Ribonuclease H1, N-terminal domain superfamily: Ahy_B10g104785, Ahy_B02g058381, Ahy_B02g060990, Ahy_B01g053687, Ahy_A09g044490
Mixed, incl. Legume lectin, and Chloroplast accumulation movement: Ahy_B10g102146, Ahy_B09g094576, Ahy_B09g098981, Ahy_B04g072549, Ahy_B01g056435, Ahy_A09g041438, Ahy_A09g043702, Ahy_A07g037259, Ahy_A06g029528, Ahy_A06g029733
Legume-like lectin family, and Chloroplast accumulation movement: Ahy_B10g102146, Ahy_B09g094576, Ahy_B09g098981, Ahy_B01g056435, Ahy_A09g041438
ATPase inhibitor activity, and Alternative oxidase: A0A444WV84, Ahy_B09g099788, Ahy_B04g069027, Ahy_B01g056446, Ahy_A09g041970
Mixed, incl. DNA dealkylation involved in DNA repair, and Gamma interferon inducible lysosomal thiol reductase GILT: Ahy_B07g086835, Ahy_B07g087650, Ahy_B05g076378, Ahy_B01g051722, Ahy_A08g037502, Ahy_A07g032132, Ahy_A07g032940, Ahy_A06g027810, Ahy_A05g022982, Ahy_A03g011349
DNA dealkylation involved in DNA repair, and Armadillo/beta-catenin-like repeats: Ahy_B07g086835, Ahy_B05g076378, Ahy_A08g037502, Ahy_A07g032132, Ahy_A07g032940
Mixed, incl. Wall-associated receptor kinase C-terminal, and Domain of unknown function DUF3444: Ahy_B09g100047, Ahy_B09g100046, Ahy_B08g089045, Ahy_B08g089631, Ahy_B05g074439, Ahy_B03g062692, Ahy_B03g062865, Ahy_A08g037770, Ahy_A07g034899, Ahy_A05g022467, Ahy_A05g023565, Ahy_A05g025424, Ahy_A03g011024, Ahy_A02g008914
Mixed, incl. Wall-associated receptor kinase C-terminal, and Gibberellin regulated protein: Ahy_B09g100047, Ahy_B09g100046, Ahy_A05g022467, Ahy_A05g025424, Ahy_A03g011024, Ahy_A02g008914
Wall-associated receptor kinase C-terminal, and Glycoside hydrolase family 17, plant: Ahy_B05g074439, Ahy_B03g062692, Ahy_B03g062865, Ahy_A08g037770, Ahy_A07g034899
Mixed, incl. A20-like zinc finger, and Zinc finger protein WIP: A0A444WN91, Ahy_B07g087323, Ahy_B06g083225, Ahy_B05g076490, Ahy_B03g067680, Ahy_B03g068034, Ahy_B03g068281, Ahy_B01g051626, Ahy_A06g028156, Ahy_A05g022211, Ahy_A05g022222, Ahy_A02g005541, Ahy_A02g005607
Mixed, incl. A20-like zinc finger, and Zinc finger protein WIP: A0A444WN91, Ahy_B05g076490, Ahy_B03g067680, Ahy_B03g068034, Ahy_B03g068281, Ahy_A06g028156, Ahy_A05g022211, Ahy_A05g022222
Mixed, incl. Nucleosome core, and ARID DNA-binding domain superfamily: Ahy_B10g101898, Ahy_B09g096304, Ahy_B09g099511, Ahy_A08g039390, Ahy_B08g094173, Ahy_B06g081276, Ahy_B06g081280, Ahy_A06g030361, Ahy_B06g085837, Ahy_B05g074400, Ahy_B05g077876, Ahy_B05g079214, Ahy_A06g026261, Ahy_B03g062057, Ahy_B03g065551, Ahy_A03g014941, Ahy_B03g067273, Ahy_A08g039081, Ahy_B03g068410, Ahy_B02g058341, Ahy_B02g058342, Ahy_B02g058996, Ahy_B01g053292, Ahy_B01g054511, Ahy_B01g055767, Ahy_A09g041765, Ahy_A09g044903, Ahy_A08g037713, Ahy_A08g039199, Ahy_A08g039393, Ahy_A07g030982, Ahy_A07g034608, Ahy_A07g034775, Ahy_A07g036247, Ahy_A06g027562, Ahy_A06g027559, Ahy_A05g021707, Ahy_A04g017065, Ahy_A04g020877, Ahy_A04g021361, Ahy_A03g011500, Ahy_A03g012168, Ahy_A03g014067, Ahy_A03g014962, Ahy_A03g014944, Ahy_A03g015827, Ahy_A03g016974, Ahy_A03g017006, Ahy_A02g005260, Ahy_A02g006150, Ahy_A02g008848, Ahy_A01g000341, Ahy_A01g000911, Ahy_A01g001515, Ahy_A01g002210, Ahy_A01g003225
Nucleosome core, and At5g08430-like: Ahy_B10g101898, Ahy_B09g096304, Ahy_A08g039390, Ahy_B08g094173, Ahy_B06g081280, Ahy_A06g030361, Ahy_A06g026261, Ahy_A03g014941, Ahy_B03g067273, Ahy_B02g058341, Ahy_B02g058996, Ahy_B01g053292, Ahy_B01g054511, Ahy_B01g055767, Ahy_A09g044903, Ahy_A08g039199, Ahy_A08g039393, Ahy_A07g034608, Ahy_A07g036247, Ahy_A06g027562, Ahy_A06g027559, Ahy_A04g020877, Ahy_A04g021361, Ahy_A03g011500, Ahy_A03g014962, Ahy_A03g014944, Ahy_A03g015827, Ahy_A03g016974, Ahy_A01g000911, Ahy_A01g001515, Ahy_A01g002210
Nucleosome core, and At5g08430-like: Ahy_B10g101898, Ahy_B09g096304, Ahy_A08g039390, Ahy_B08g094173, Ahy_B06g081280, Ahy_A06g030361, Ahy_A06g026261, Ahy_A03g014941, Ahy_B03g067273, Ahy_B02g058341, Ahy_B02g058996, Ahy_B01g053292, Ahy_B01g054511, Ahy_B01g055767, Ahy_A09g044903, Ahy_A08g039199, Ahy_A06g027562, Ahy_A04g020877, Ahy_A04g021361, Ahy_A03g011500, Ahy_A01g000911, Ahy_A01g001515, Ahy_A01g002210
Nucleosome core, and HMG (high mobility group) box: Ahy_B09g096304, Ahy_A08g039390, Ahy_B08g094173, Ahy_A06g030361, Ahy_A06g026261, Ahy_B03g067273, Ahy_B02g058341, Ahy_B02g058996, Ahy_B01g053292, Ahy_B01g054511, Ahy_B01g055767, Ahy_A09g044903, Ahy_A08g039199, Ahy_A06g027562, Ahy_A03g011500, Ahy_A01g000911, Ahy_A01g001515, Ahy_A01g002210
Mixed, incl. Histone H4, and At5g08430-like: Ahy_A06g026261, Ahy_B01g053292, Ahy_A06g027562, Ahy_A01g000911, Ahy_A01g001515
Mixed, incl. Histone H4, and Histone H3: Ahy_A08g039390, Ahy_B03g067273, Ahy_B02g058996, Ahy_B01g055767, Ahy_A03g011500
Mixed, incl. At5g08430-like, and Snf2, ATP coupling domain: Ahy_B10g101898, Ahy_B06g081280, Ahy_A03g014941, Ahy_A04g020877, Ahy_A04g021361
HMGB9-like, ARID/BRIGHT DNA binding domain, and Histone deacetylase activity: Ahy_B09g099511, Ahy_B05g077876, Ahy_B05g079214, Ahy_B03g062057, Ahy_B02g058342, Ahy_A09g041765, Ahy_A08g037713, Ahy_A07g030982, Ahy_A07g034775, Ahy_A05g021707, Ahy_A04g017065, Ahy_A03g012168, Ahy_A03g014067, Ahy_A03g017006, Ahy_A02g005260, Ahy_A02g006150, Ahy_A02g008848, Ahy_A01g000341
Mixed, incl. HMGB9-like, ARID/BRIGHT DNA binding domain, and Sin3 associated polypeptide p18: Ahy_B09g099511, Ahy_B05g077876, Ahy_B05g079214, Ahy_B03g062057, Ahy_B02g058342, Ahy_A09g041765, Ahy_A08g037713, Ahy_A07g034775, Ahy_A05g021707, Ahy_A03g014067, Ahy_A03g017006, Ahy_A02g005260, Ahy_A02g006150
HMGB9-like, ARID/BRIGHT DNA binding domain, and Sin3 associated polypeptide p18: Ahy_B05g079214, Ahy_A09g041765, Ahy_A08g037713, Ahy_A05g021707, Ahy_A03g017006, Ahy_A02g005260
Mixed, incl. HMGB9-like, ARID/BRIGHT DNA binding domain, and Sin3 associated polypeptide p18: Ahy_B09g099511, Ahy_B05g077876, Ahy_B02g058342, Ahy_A07g034775, Ahy_A03g014067, Ahy_A02g006150
Mixed, incl. JmjN domain, and Regulation of PTEN gene transcription: A0A444WSN9, A0A444WTB8, A0A444WUL9, Ahy_B09g098431, Ahy_B09g098432, Ahy_B09g098736, Ahy_B09g099018, Ahy_A08g040023, Ahy_B08g094002, Ahy_B08g094269, Ahy_B06g081765, Ahy_B05g076178, Ahy_B05g079480, Ahy_B05g079595, Ahy_B03g062334, Ahy_B03g066516, Ahy_B03g067775, Ahy_B03g068267, Ahy_B02g057537, Ahy_B01g051566, Ahy_B01g052524, Ahy_A09g041465, Ahy_A09g042849, Ahy_A09g045250, Ahy_A06g027120, Ahy_A06g027774, Ahy_A05g022326, Ahy_A05g024630, Ahy_A03g010403, Ahy_A03g013489, Ahy_A03g016412, Ahy_A02g008989, Ahy_A01g001610
